A KEGG organism pathway
Organism: Mycobacterium noviomagense (Prokaryotes > Bacteria > Actinomycetota > Mycobacterium)
Projected from a reference pathway through KEGG orthologs, so not all of it need apply to this organism.
Only part of this genome's gene assignments is listed here.

Reactions:
* L-Tyrosine <=> 3-(4-Hydroxyphenyl)pyruvate. L-Tyrosine + 2-Oxoglutarate <=> 3-(4-Hydroxyphenyl)pyruvate + L-Glutamate (R00734, EC 2.6.1.9). Catalysed by histidinol-phosphate aminotransferase: MNVI_44980.
* Tyramine => 4-Hydroxyphenylacetaldehyde. Tyramine + H2O + Oxygen <=> 4-Hydroxyphenylacetaldehyde + Ammonia + Hydrogen peroxide (R02382, EC 1.4.3.4). Catalysed by monoamine oxidase: aofH (MNVI_29050).
* Succinate semialdehyde => Succinate. Succinate semialdehyde + NAD+ + H2O <=> Succinate + NADH + H+ (R00713, EC 1.2.1.16). Catalysed by succinate-semialdehyde dehydrogenase / glutarate-semialdehyde dehydrogenase: gabD1 (MNVI_19790), gabD2_1 (MNVI_19830).
* Succinate semialdehyde => Succinate. Succinate semialdehyde + NADP+ + H2O <=> Succinate + NADPH + H+ (R00714, EC 1.2.1.16, 1.2.1.79). Catalysed by succinate-semialdehyde dehydrogenase / glutarate-semialdehyde dehydrogenase: gabD1, gabD2_1.
* Dopamine => 3,4-Dihydroxyphenylacetaldehyde. Dopamine + H2O + Oxygen <=> 3,4-Dihydroxyphenylacetaldehyde + Ammonia + Hydrogen peroxide (R04300, EC 1.4.3.4). Catalysed by monoamine oxidase: aofH.
* 3-Methoxytyramine => 3-Methoxy-4-hydroxyphenylacetaldehyde. 3-Methoxytyramine + H2O + Oxygen <=> 3-Methoxy-4-hydroxyphenylacetaldehyde + Hydrogen peroxide + Ammonia (R04890, EC 1.4.3.4). Catalysed by monoamine oxidase: aofH.
* L-Noradrenaline => 3,4-Dihydroxymandelaldehyde. L-Noradrenaline + H2O + Oxygen <=> 3,4-Dihydroxymandelaldehyde + Ammonia + Hydrogen peroxide (R02532, EC 1.4.3.4). Catalysed by monoamine oxidase: aofH.
* L-Normetanephrine => 3-Methoxy-4-hydroxyphenylglycolaldehyde. L-Normetanephrine + H2O + Oxygen <=> 3-Methoxy-4-hydroxyphenylglycolaldehyde + Ammonia + Hydrogen peroxide (R04893, EC 1.4.3.4). Catalysed by monoamine oxidase: aofH.
* L-Adrenaline => 3,4-Dihydroxymandelaldehyde. L-Adrenaline + H2O + Oxygen <=> 3,4-Dihydroxymandelaldehyde + Methylamine + Hydrogen peroxide (R02919, EC 1.4.3.4). Catalysed by monoamine oxidase: aofH.
* L-Metanephrine => 3-Methoxy-4-hydroxyphenylglycolaldehyde. L-Metanephrine + H2O + Oxygen <=> 3-Methoxy-4-hydroxyphenylglycolaldehyde + Hydrogen peroxide + Methylamine (R04894, EC 1.4.3.4). Catalysed by monoamine oxidase: aofH.
* 3,4-Dihydroxyphenylethyleneglycol <=> 3,4-Dihydroxymandelaldehyde. 3,4-Dihydroxyphenylethyleneglycol + NAD+ <=> 3,4-Dihydroxymandelaldehyde + NADH + H+ (R04880, EC 1.1.1.1). Catalysed by alcohol dehydrogenase: adh (MNVI_37950); alcohol dehydrogenase, propanol-preferring: adhA (MNVI_41010).

The pathway described above: Tyrosine metabolism - Mycobacterium noviomagense
KEGG pathway mnv00350
Class: Metabolism > Amino acid metabolism
